Sucrose metabolism in Leuconostoc fallax

Class: Glycan biosynthesis. Proteins placed by automatic annotation (unreviewed entries).

Other members. Genes: C5L23_001002 (A0A4R5NAM1)
